Renin (Renin-1, Ren1, UniProt Q62154)

Organism: Mus musculus
EC: 3.4.23.15

Reactions catalysed
Angiotensinogen => Angiotensin I

Function
Renin is a highly specific endopeptidase, whose only known function is to generate angiotensin I from angiotensinogen in the plasma, initiating a cascade of reactions that produce an elevation of blood pressure and increased sodium retention by the kidney.